Organism: Nasonia vitripennis. Proteins placed by automatic annotation (unreviewed entries).

Sub-pathway: D-glyceraldehyde 3-phosphate and glycerone phosphate from D-glucose
Step 1 of 4: hexokinase (EC 2.7.1.1); glucokinase (EC 2.7.1.2); mannokinase (EC 2.7.1.7). Genes: LOC100121683 (A0A7M7GI16)
  D-glucose + ATP = D-glucose 6-phosphate + ADP + H(+) [RHEA:17825]
  a D-hexose + ATP = a D-hexose 6-phosphate + ADP + H(+) [RHEA:22740]
  D-fructose + ATP = D-fructose 6-phosphate + ADP + H(+) [RHEA:16125]
  D-mannose + ATP = D-mannose 6-phosphate + ADP + H(+) [RHEA:11028]
Step 2 of 4: glucose-6-phosphate isomerase (EC 5.3.1.9). Genes: 100115189 (A0A7M6UW58)
  alpha-D-glucose 6-phosphate = beta-D-fructose 6-phosphate [RHEA:11816]
Step 3 of 4: 6-phosphofructokinase (EC 2.7.1.11). Genes: 100115310 (A0A7M7G1H1)
  beta-D-fructose 6-phosphate + ATP = beta-D-fructose 1,6-bisphosphate + ADP + H(+) [RHEA:16109]
Step 4 of 4: fructose-bisphosphate aldolase (EC 4.1.2.13). Genes: 100118253 (A0A7M6UVM6)
  beta-D-fructose 1,6-bisphosphate = D-glyceraldehyde 3-phosphate + dihydroxyacetone phosphate [RHEA:14729]

Sub-pathway: D-glyceraldehyde 3-phosphate from glycerone phosphate
Step 1 of 1: triose-phosphate isomerase (EC 5.3.1.1). Genes: 100114064 (A0A7M7IUE0)
  D-glyceraldehyde 3-phosphate = dihydroxyacetone phosphate [RHEA:18585]

Sub-pathway: pyruvate from D-glyceraldehyde 3-phosphate
Step 1 of 5: glyceraldehyde-3-phosphate dehydrogenase (phosphorylating) (EC 1.2.1.12); glyceraldehyde-3-phosphate dehydrogenase (NAD(P)(+)) (phosphorylating) (EC 1.2.1.59). Genes: 100118170 (A0A7M7QU19)
  D-glyceraldehyde 3-phosphate + phosphate + NAD(+) = (2R)-3-phospho-glyceroyl phosphate + NADH + H(+) [RHEA:10300]
Step 2 of 5: phosphoglycerate kinase (EC 2.7.2.3). Genes: LOC100114009 (A0A7M7LML8)
  (2R)-3-phosphoglycerate + ATP = (2R)-3-phospho-glyceroyl phosphate + ADP [RHEA:14801]
Step 5 of 5: pyruvate kinase (EC 2.7.1.40). Genes: LOC100116103 (A0A7M7G204)
  pyruvate + ATP = phosphoenolpyruvate + ADP + H(+) [RHEA:18157]

Not placed at a step:
Other members. Genes: LOC100117764 (A0A7M7GCS8), LOC103316202 (A0A7M7H5E7)

Pathway: glycolysis (carbohydrate degradation) in Nasonia vitripennis.
